ADP-L-glycero-beta-D-manno-heptose biosynthesis in Vreelandella hamiltonii

Class: Nucleotide-sugar biosynthesis. Proteins placed by automatic annotation (unreviewed entries).

Sub-pathway: ADP-L-glycero-beta-D-manno-heptose from D-glycero-beta-D-manno-heptose 7-phosphate
Step 3 of 4: D-glycero-beta-D-manno-heptose 1-phosphate adenylyltransferase (EC 2.7.7.70); D-glycero-beta-D-manno-heptose-7-phosphate kinase (EC 2.7.1.167). Genes: hldE (GCM10007157_21210, A0A8H9I3V0)
  D-glycero-beta-D-manno-heptose 1-phosphate + ATP + H(+) = ADP-D-glycero-beta-D-manno-heptose + diphosphate [RHEA:27465]
  D-glycero-beta-D-manno-heptose 7-phosphate + ATP = D-glycero-beta-D-manno-heptose 1,7-bisphosphate + ADP + H(+) [RHEA:27473]
Step 4 of 4: ADP-glyceromanno-heptose 6-epimerase (EC 5.1.3.20). Genes: hldD (GCM10007157_21290, A0A8H9LXM9)
  ADP-D-glycero-beta-D-manno-heptose = ADP-L-glycero-beta-D-manno-heptose [RHEA:17577]
